MapMan bin: Photosynthesis > photophosphorylation > photosystem I > LHC-I complex > component LHCa6
Species: Oryza sativa ssp. indica
Database: MapMan bin assignment (PLAZA 5.0)
Identifier: 1.1.4.1.6
Parent bin: Photosynthesis > photophosphorylation > photosystem I > LHC-I complex

Genes assigned to this bin (1):
- OsR498G0917537700.01
